Organism: Plesiomonas shigelloides 302-73. Proteins placed by automatic annotation (unreviewed entries).

Sub-pathway: L-leucine from 3-methyl-2-oxobutanoate
Step 1 of 4: 2-isopropylmalate synthase (EC 2.3.3.13). Genes: leuA (PLESHI_15453, R8AMX1)
  3-methyl-2-oxobutanoate + acetyl-CoA + H2O = (2S)-2-isopropylmalate + CoA + H(+) [RHEA:21524]
Step 2 of 4: 3-isopropylmalate dehydratase (EC 4.2.1.33). Genes: leuD (PLESHI_15468, R8AMU6), leuC (PLESHI_15463, R8AMU7)
  (2R,3S)-3-isopropylmalate = (2S)-2-isopropylmalate [RHEA:32287]
Step 3 of 4: 3-isopropylmalate dehydrogenase (EC 1.1.1.85). Genes: leuB (PLESHI_15458, R8AMU8)
  (2R,3S)-3-isopropylmalate + NAD(+) = 4-methyl-2-oxopentanoate + CO2 + NADH [RHEA:32271]
Step 4 of 4: branched-chain-amino-acid transaminase (EC 2.6.1.42). Genes: ilvE (PLESHI_06449, R8ASG3)
  L-isoleucine + 2-oxoglutarate = (S)-3-methyl-2-oxopentanoate + L-glutamate [RHEA:24801]
  L-valine + 2-oxoglutarate = 3-methyl-2-oxobutanoate + L-glutamate [RHEA:24813]
  L-leucine + 2-oxoglutarate = 4-methyl-2-oxopentanoate + L-glutamate [RHEA:18321]

Pathway: L-leucine biosynthesis (amino-acid biosynthesis) in Plesiomonas shigelloides 302-73.
